Organism: Zea mays
Source: CornCyc table of 20230103 (computationally predicted pathway/genome database)

Steps:
1. L-glutamate + ATP => γ-L-glutamyl 5-phosphate + ADP (EC 2.7.2.11)
   enzyme: glutamate 5-kinase, encoded by Zm00001eb289500, Zm00001eb347680, Zm00001eb367740
2. γ-L-glutamyl 5-phosphate + NADPH + H+ => L-glutamate 5-semialdehyde + phosphate + NADP+ (EC 1.2.1.41)
   enzyme: glutamate-5-semialdehyde dehydrogenase, encoded by Zm00001eb289500, Zm00001eb347680, Zm00001eb367740
3. L-glutamate 5-semialdehyde <=> H+ + H2O + (S)-1-pyrroline-5-carboxylate (spontaneous)
4. (S)-1-pyrroline-5-carboxylate + NAD(P)H + 2 H+ => L-proline + NAD(P)+ (EC 1.5.1.2)
   enzyme: pyrroline-5-carboxylate reductase, encoded by Zm00001eb141220

Genes (4): Zm00001eb289500, Zm00001eb347680, Zm00001eb367740, Zm00001eb141220

The pathway described above is: L-proline biosynthesis I (from L-glutamate)

Identifier: PROSYN-PWY
Pathway class: L-proline Biosynthesis
Linked pathways: L-glutamate -> L-glutamate Biosynthesis
Evidence in the reference record: experimental
